Pathway: Ascorbate and aldarate metabolism - Thioclava litoralis
KEGG pathway tlb00053
Organism: Thioclava litoralis (Prokaryotes > Bacteria > Alphaproteobacteria > Thioclava)
The steps and any description are KEGG's general ones. This genome's genes are matched to them by orthology.
Only part of this genome's gene assignments is listed here.
Class: Metabolism > Carbohydrate metabolism

Reactions
- D-Glucuronolactone <=> D-Glucarate. D-Glucuronolactone + NAD+ + 2 H2O <=> D-Glucarate + NADH + H+ (R02957, EC 1.2.1.3). Catalysed by aldehyde dehydrogenase (NAD+): RPE78_07190.
- 2,5-Dioxopentanoate <=> 2-Oxoglutarate. 2,5-Dioxopentanoate + NADP+ + H2O <=> 2-Oxoglutarate + NADPH + H+ (R00264, EC 1.2.1.3). Catalysed by aldehyde dehydrogenase (NAD+): RPE78_07190.
